A KEGG organism pathway
Organism: Enterobacter cloacae ECNIH5 (Prokaryotes > Bacteria > Enterobacteria > Enterobacter)
Derived from the reference map by orthology, which does not show that the pathway is active here.

Genes
* secY (ECNIH5_19910): preprotein translocase subunit SecY [K03076]
* secE (ECNIH5_01395): preprotein translocase subunit SecE [K03073]
* secG (ECNIH5_19275): preprotein translocase subunit SecG [K03075]
* secD (ECNIH5_04830): preprotein translocase subunit SecD [K03072]
* ECNIH5_04835: preprotein translocase subunit SecF [K03074]
* yajC (ECNIH5_04825): preprotein translocase subunit YajC [K03210]
* ECNIH5_00200: membrane protein insertase [K03217]
* secA (ECNIH5_03710): preprotein translocase subunit SecA [K03070; EC 7.4.2.8]
* ECNIH5_00940: preprotein translocase subunit SecB [K03071]
* ECNIH5_03705: SecA regulator SecM [K13301]
* ECNIH5_16290: signal recognition particle [K03106; EC 3.6.5.4]
* ECNIH5_20615: cell division protein FtsY [K03110]
* ECNIH5_01210: preprotein translocase subunit TatA [K03116]
* ECNIH5_01215: preprotein translocase [K03117]
* ECNIH5_01220: twin-arginine protein translocation system subunit TatC [K03118]
* tatE (ECNIH5_06035): preprotein translocase subunit SecE [K03425]
* ECNIH5_16005: signal peptidase I [K03100; EC 3.4.21.89]
* lspA (ECNIH5_03420): lipoprotein signal peptidase [K03101; EC 3.4.23.36]

The pathway described above: Protein export - Enterobacter cloacae ECNIH5
KEGG pathway ecli03060
Class: Genetic Information Processing > Folding, sorting and degradation
